AGORA2 Propionibacterium jensenii DSM 20535: Pentose phosphate pathway
Organism: Propionibacterium jensenii DSM 20535
23 reactions and 28 genes.
Reactions are grouped by the subsystem they have in other AGORA2 strains.

1. Deoxyribokinase (DRBK), EC 2.7.1.15
   ATP + 2-deoxy-D-ribose -> 2-deoxy-D-ribose 5-phosphate(2-) + ADP + H+  (cytoplasm)
   Genes: g.207245.CDS.2603

2. 2-Deoxy-D-ribose-5-phosphate acetaldehyde-lyase (DRPAr), EC 4.1.2.4
   2-deoxy-D-ribose 5-phosphate(2-) <-> Acetaldehyde + Glyceraldehyde 3-phosphate  (cytoplasm)
   Genes: g.207245.CDS.2405

3. 2-dehydro-3-deoxy-D-gluconate-6-phosphate (EDA_R), EC 4.1.2.14
   2-Dehydro-3-deoxy-D-gluconate 6-phosphate <-> Glyceraldehyde 3-phosphate + Pyruvate  (cytoplasm)
   Genes: g.207245.CDS.1053 and g.207245.CDS.1053

4. Transaldolase (TALA), EC 2.2.1.2
   Glyceraldehyde 3-phosphate + Sedoheptulose 7-phosphate <-> D-Erythrose 4-phosphate + D-Fructose 6-phosphate  (cytoplasm)
   Genes: g.207245.CDS.2336

5. Sedoheptulose 1,7-bisphosphate D-glyceraldehyde-3-phosphate-lyase (FBA3), EC 4.1.2.13
   Sedoheptulose 1,7-bisphosphate <-> Dihydroxyacetone phosphate + D-Erythrose 4-phosphate  (cytoplasm)
   Genes: g.207245.CDS.1969 or g.207245.CDS.1965 or g.207245.CDS.864

6. Transketolase (TKT2), EC 2.2.1.1
   D-Erythrose 4-phosphate + D-xylulose 5-phosphate(2-) <-> D-Fructose 6-phosphate + Glyceraldehyde 3-phosphate  (cytoplasm)
   Genes: g.207245.CDS.2132 or g.207245.CDS.1001 or g.207245.CDS.1868 or g.207245.CDS.1764

7. Transketolase (TKT1), EC 2.2.1.1
   alpha-D-Ribose 5-phosphate + D-xylulose 5-phosphate(2-) <-> Glyceraldehyde 3-phosphate + Sedoheptulose 7-phosphate  (cytoplasm)
   Genes: g.207245.CDS.1001 or g.207245.CDS.2132 or g.207245.CDS.1868 or g.207245.CDS.1764

8. ATPSedoheptulose 7-phosphate 1-phosphotransferase (PFK_3), EC 2.7.1.11
   ATP + Sedoheptulose 7-phosphate -> ADP + H+ + Sedoheptulose 1,7-bisphosphate  (cytoplasm)
   Genes: g.207245.CDS.61

9. D-Glucono-1,5-lactone lactonohydrolase (G15LACH), EC 3.1.1.17
   Gluconolactone + H2O <-> D-gluconate + H+  (cytoplasm)
   Genes: g.207245.CDS.2395

10. gluconokinase (GNK), EC 2.7.1.12
   ATP + D-gluconate -> 6-Phospho-D-gluconate + ADP + H+  (cytoplasm)
   Genes: g.207245.CDS.1464 or g.207245.CDS.1464

11. Phosphogluconate Dehydrogenase (GND), EC 1.1.1.351, 1.1.1.44
   6-Phospho-D-gluconate + NADP+ -> CO2 + NADPH + D-ribulose 5-phosphate(2-)  (cytoplasm)
   Genes: g.207245.CDS.777

12. Ribulose 5-Phosphate 3-Epimerase (RPE), EC 5.1.3.1
   D-ribulose 5-phosphate(2-) <-> D-xylulose 5-phosphate(2-)  (cytoplasm)
   Genes: g.207245.CDS.172 or g.207245.CDS.2340

13. Ribose-5-Phosphate Isomerase (RPI), EC 5.3.1.6
   alpha-D-Ribose 5-phosphate <-> D-ribulose 5-phosphate(2-)  (cytoplasm)
   Genes: g.207245.CDS.1348 or g.207245.CDS.335

14. phosphogluconate dehydrogenase, NAD-dependent (GND2)
   6-Phospho-D-gluconate + NAD+ -> CO2 + NADH + D-ribulose 5-phosphate(2-)  (cytoplasm)
   Genes: g.207245.CDS.777

15. beta-D-Glucose-6-phosphateNADP+ 1-oxoreductase (G6PBDH), EC 1.1.1.49
   beta-D-glucose 6-phosphate + NADP+ <-> 6-phospho-D-glucono-1,5-lactone + H+ + NADPH  (cytoplasm)
   Genes: g.207245.CDS.993

16. 6-Phosphogluconolactonase (PGL), EC 3.1.1.31
   6-phospho-D-glucono-1,5-lactone + H2O -> 6-Phospho-D-gluconate + H+  (cytoplasm)
   Genes: g.207245.CDS.356

17. glucose 6-phosphate dehydrogenase (G6PDH2)
   D-Glucose 6-phosphate + NADP+ -> 6-phospho-D-glucono-1,5-lactone + H+ + NADPH  (cytoplasm)
   Genes: g.207245.CDS.993

18. Phosphopentomutase (PPM), EC 5.4.2.-, 5.4.2.2, 5.4.2.7
   alpha-D-Ribose 1-phosphate <-> alpha-D-Ribose 5-phosphate  (cytoplasm)
   Genes: g.207245.CDS.1346

19. Phosphoribosylpyrophosphate Synthetase (PRPPS), EC 2.7.6.1
   ATP + alpha-D-Ribose 5-phosphate <-> AMP + H+ + 5-Phospho-alpha-D-ribose 1-diphosphate  (cytoplasm)
   Genes: g.207245.CDS.2510

20. Ribokinase (RBK), EC 2.7.1.15
   ATP + D-ribose -> ADP + H+ + alpha-D-Ribose 5-phosphate  (cytoplasm)
   Genes: g.207245.CDS.2603

21. D-Ribulokinase (RBK_D), EC 2.7.1.47
   ATP + D-ribulose -> ADP + H+ + D-ribulose 5-phosphate(2-)  (cytoplasm)
   Genes: g.207245.CDS.1524 or g.207245.CDS.1172 or g.207245.CDS.1593 or g.207245.CDS.2714

22. L-ribulokinase (L-ribulose) (RBK_L1), EC 2.7.1.16
   ATP + L-Ribulose -> ADP + H+ + L-Ribulose 5-phosphate  (cytoplasm)
   Genes: g.207245.CDS.1524 or g.207245.CDS.1172

23. Xylulokinase (XYLK), EC 2.7.1.17
   ATP + D-xylulose -> ADP + H+ + D-xylulose 5-phosphate(2-)  (cytoplasm)
   Genes: g.207245.CDS.425